EMBL GEMs Tepidiphilus margaritifer DSM 15129: Pentose phosphate pathway
Organism: Tepidiphilus margaritifer DSM 15129
7 reactions and 6 genes.
The model file names no subsystems; reactions are grouped by the subsystem or pathway that their identifiers have in BiGG, VMH, KEGG or MetaCyc, so a group may be only a fragment of its pathway.

- D-Glucose 6-phosphate <-> Beta D glucose 6 phosphate in the cytosol. Glucose 6 phosphate isomerase (EC 5.3.1.9), encoded by WP_051240745.1.
- Alpha-D-Ribose 5-phosphate <-> D-Ribulose 5-phosphate in the cytosol. Ribose-5-phosphate isomerase (EC 5.3.1.6), encoded by WP_028874262.1.
- D-Ribulose 5-phosphate <-> D-Xylulose 5-phosphate in the cytosol. Ribulose 5-phosphate 3-epimerase (EC 5.1.3.1), encoded by WP_028874123.1.
- Alpha-D-Ribose 5-phosphate + D-Xylulose 5-phosphate <-> Glyceraldehyde 3-phosphate + Sedoheptulose 7-phosphate in the cytosol. Transketolase (EC 2.2.1.1), encoded by WP_028874614.1.
- D-Erythrose 4-phosphate + D-Xylulose 5-phosphate <-> D-Fructose 6-phosphate + Glyceraldehyde 3-phosphate in the cytosol. Transketolase (EC 2.2.1.1), encoded by WP_028874614.1.
- ATP + Sedoheptulose 7-phosphate -> ADP + H+ + Sedoheptulose 1,7-bisphosphate in the cytosol. Phosphofructokinase (s7p) (EC 2.7.1.11), encoded by WP_028874898.1.
- Sedoheptulose 1,7-bisphosphate <-> Dihydroxyacetone phosphate + D-Erythrose 4-phosphate in the cytosol. Sedoheptulose 1,7-bisphosphate D-glyceraldehyde-3-phosphate-lyase (EC 4.1.2.13), encoded by WP_028874132.1.